Oxidative Phosphorylation in Pluralibacter gergoviae FB2
Subsystem of EMBL GEMs Pluralibacter gergoviae FB2, a genome-scale metabolic model of Pluralibacter gergoviae FB2. It holds 56 reactions and 88 genes.
The model file names no subsystems; reactions are grouped by the subsystem or pathway that their identifiers have in BiGG, VMH, KEGG or MetaCyc, so a group may be only a fragment of its pathway.

reaction | equation | compartment | EC | gene rule | PMID
ATP synthase (four protons for one ATP) (periplasm) | ADP [cytosol] + Phosphate [cytosol] + 4 H+ [periplasm] -> ATP [cytosol] + 3 H+ [cytosol] + H2O [cytosol] | several | 3.6.3.14 | (atpE and A8H26_RS04120 and atpD and atpG and atpA and atpH and atpF and atpB) or (atpE and A8H26_RS04120 and atpD and atpG and atpA and atpH and atpF and atpB and atpI) | -
Cytochrome oxidase bd (ubiquinol-8: 2 protons) | 2 H+ [cytosol] + 0.5 O2 [cytosol] + Ubiquinol-8 [cytosol] -> H2O [cytosol] + Ubiquinone-8 [cytosol] + 2 H+ [extracellular space] | several | - | cydB and cydA | -
Cytochrome oxidase bd (ubiquinol-8: 2 protons) (periplasm) | 2 H+ [cytosol] + 0.5 O2 [cytosol] + Ubiquinol-8 [cytosol] -> H2O [cytosol] + Ubiquinone-8 [cytosol] + 2 H+ [periplasm] | several | - | cydB and cydA | -
Cytochrome oxidase bo3 (ubiquinol-8: 2.5 protons) | 2.5 H+ [cytosol] + 0.5 O2 [cytosol] + Ubiquinol-8 [cytosol] -> H2O [cytosol] + Ubiquinone-8 [cytosol] + 2.5 H+ [extracellular space] | several | - | WP_043085630.1 and cyoB and A8H26_RS10635 and A8H26_RS10630 | -
Cytochrome oxidase bo3 (ubiquinol-8: 4 protons) (periplasm) | 4 H+ [cytosol] + 0.5 O2 [cytosol] + Ubiquinol-8 [cytosol] -> H2O [cytosol] + Ubiquinone-8 [cytosol] + 4 H+ [periplasm] | several | - | WP_043085630.1 and cyoB and A8H26_RS10635 and A8H26_RS10630 | -
Formate dehydrogenase (quinone-8: 2 protons) | Formate [cytosol] + 3 H+ [cytosol] + Ubiquinone-8 [cytosol] -> CO2 [cytosol] + Ubiquinol-8 [cytosol] + 2 H+ [extracellular space] | several | 1.2.2.1 | fdhF or (fdoI and fdxH and WP_043081491.1) or (fdnI and fdxH and WP_043084067.1) | -
Formate dehydrogenase (quinone-8) (periplasm) | 2 H+ [cytosol] + Ubiquinone-8 [cytosol] + Formate [periplasm] -> Ubiquinol-8 [cytosol] + CO2 [periplasm] + H+ [periplasm] | several | - | (fdoI and WP_043084067.1) or (fdoI and fdxH and WP_043081491.1) or (fdoI and fdxH and WP_043084067.1) or (fdnI and fdxH and WP_043084067.1) or (fdnI and fdxH and WP_043084069.1) | -
Formate dehydrogenase (quinone-8) (periplasm) | 2 H+ [cytosol] + Ubiquinone-8 [cytosol] + Formate [periplasm] -> CO2 [cytosol] + Ubiquinol-8 [cytosol] + H+ [periplasm] | several | 1.2.2.1 | (fdoI and fdxH and WP_043081491.1) or (fdnI and fdxH and WP_043084067.1) | -
Glycerol-3-phosphate dehydrogenase (ubiquinone-8) | Glycerol 3-phosphate + Ubiquinone-8 -> Dihydroxyacetone phosphate + Ubiquinol-8 | cytosol | - | glpD or (WP_043082760.1 and WP_043082761.1 and WP_043082762.1) | -
Glucose dehydrogenase (ubiquinone-8 as acceptor) | Ubiquinone-8 [cytosol] + D-Glucose [extracellular space] + H2O [extracellular space] -> Ubiquinol-8 [cytosol] + D-Gluconate [extracellular space] + H+ [extracellular space] | several | - | A8H26_RS09345 | -
Glucose dehydrogenase (ubiquinone-8 as acceptor) (periplasm) | Ubiquinone-8 [cytosol] + D-Glucose [periplasm] + H2O [periplasm] -> Ubiquinol-8 [cytosol] + D-Gluconate [periplasm] + H+ [periplasm] | several | - | WP_043083970.1 or WP_043084913.1 or A8H26_RS09345 or WP_052097824.1 | -
Hydrogenase (ubiquinone-8: 2 protons) | 2 H+ [cytosol] + H2 [cytosol] + Ubiquinone-8 [cytosol] -> Ubiquinol-8 [cytosol] + 2 H+ [extracellular space] | several | - | A8H26_RS24465 and WP_043082301.1 and A8H26_RS24455 and WP_043082305.1 and WP_043082306.1 and A8H26_RS24440 | -
Hydrogenase (ubiquinone-8: 2 protons) (periplasm) | 2 H+ [cytosol] + H2 [cytosol] + Ubiquinone-8 [cytosol] -> Ubiquinol-8 [cytosol] + 2 H+ [periplasm] | several | - | A8H26_RS24465 and WP_043082301.1 and A8H26_RS24455 and WP_043082305.1 and WP_043082306.1 and A8H26_RS24440 | -
D-lactate dehydrogenase | D-Lactate + Ubiquinone-8 -> Pyruvate + Ubiquinol-8 | cytosol | - | WP_043082875.1 or WP_043084202.1 | -
Pyruvate oxidase | H2O + Pyruvate + Ubiquinone-8 -> Acetate + CO2 + Ubiquinol-8 | cytosol | - | WP_043083125.1 or poxB | -
L-Lactate dehydrogenase (ubiquinone) | L-Lactate + Ubiquinone-8 -> Pyruvate + Ubiquinol-8 | cytosol | 1.1.2.3 | WP_043081074.1 or (WP_043082384.1 and WP_043082385.1 and WP_043082386.1) | -
NADH dehydrogenase (ubiquinone-8 & 3 protons) | 4 H+ [cytosol] + NADH [cytosol] + Ubiquinone-8 [cytosol] -> NAD+ [cytosol] + Ubiquinol-8 [cytosol] + 3 H+ [extracellular space] | several | 1.6.5.3 | nuoA and nuoB and nuoE and nuoF and WP_043082725.1 and nuoH and nuoI and nuoJ and nuoK and nuoL and WP_043082734.1 and nuoN and WP_043086462.1 | -
NADH dehydrogenase (ubiquinone-8 & 3 protons) (periplasm) | 4 H+ [cytosol] + NADH [cytosol] + Ubiquinone-8 [cytosol] -> NAD+ [cytosol] + Ubiquinol-8 [cytosol] + 3 H+ [periplasm] | several | 1.6.5.3 | nuoA and nuoB and nuoE and nuoF and WP_043082725.1 and nuoH and nuoI and nuoJ and nuoK and nuoL and WP_043082734.1 and nuoN and WP_043086462.1 | -
NADH dehydrogenase (ubiquinone-8 ) | H+ + NADH + Ubiquinone-8 -> NAD+ + Ubiquinol-8 | cytosol | - | A8H26_RS14985 | -
NADPH Quinone Reductase (Ubiquinone-8) | H+ + NADPH + Ubiquinone-8 -> NADP+ + Ubiquinol-8 | cytosol | - | WP_043081672.1 or A8H26_RS07605 | -
NAD transhydrogenase | NAD+ + NADPH -> NADH + NADP+ | cytosol | 1.6.1.3 | WP_043081537.1 or (WP_043083749.1 and WP_043083750.1) | -
Nitrate reductase (Ubiquinol-8) | 2 H+ [cytosol] + Nitrate [cytosol] + Ubiquinol-8 [cytosol] -> H2O [cytosol] + Nitrite [cytosol] + Ubiquinone-8 [cytosol] + 2 H+ [extracellular space] | several | - | WP_043083507.1 and WP_043083509.1 and WP_043083511.1 and narI | -
Nitrite Reductase (NADH) | 5 H+ + 3 NADH + Nitrite -> 2 H2O + 3 NAD+ + Ammonium | cytosol | 1.7.1.4 | nirB and nirD | -
Nitrate reductase (Ubiquinol-8) (periplasm) | 2 H+ [cytosol] + Nitrate [cytosol] + Ubiquinol-8 [cytosol] -> H2O [cytosol] + Nitrite [cytosol] + Ubiquinone-8 [cytosol] + 2 H+ [periplasm] | several | - | (WP_043083507.1 and WP_043083509.1 and WP_043083511.1 and narI) or (WP_043083507.1 and WP_043083509.1 and narJ and narI) or (WP_043084075.1 and WP_043084076.1 and narJ and narI) | -
QRr | H+ + NADPH + Ubiquinone -> NADP+ + Ubiquinol | cytosol | - | WP_023102506.1 | -
Succinate dehyrdogenase | FADH2 + Ubiquinone-8 -> FAD + Ubiquinol-8 | cytosol | - | sdhB and sdhA and sdhD and WP_043085145.1 | -
Tetrathionate Dehydrogenase ubiquinone 8  periplasm | Ubiquinol-8 [cytosol] + Tetrathionate [periplasm] -> Ubiquinone-8 [cytosol] + 2 H+ [periplasm] + 2 Thiosulfate [periplasm] | several | - | - | -
NAD(P) transhydrogenase | NADH [cytosol] + NADP+ [cytosol] + 2 H+ [extracellular space] -> 2 H+ [cytosol] + NAD+ [cytosol] + NADPH [cytosol] | several | 1.6.1.1 | WP_043083749.1 and WP_043083750.1 | -
NAD(P) transhydrogenase (periplasm) | NADH [cytosol] + NADP+ [cytosol] + 2 H+ [periplasm] -> 2 H+ [cytosol] + NAD+ [cytosol] + NADPH [cytosol] | several | 1.6.1.1 | WP_043083749.1 and WP_043083750.1 | -
Thioredoxin reductase (NADPH) | H+ + NADPH + Oxidized thioredoxin -> NADP+ + Reduced thioredoxin | cytosol | 1.8.1.9 | trxC or ahpF or WP_071883412.1 or (trxA and WP_071883412.1) or (trxC and WP_071883412.1) | -
Dimethyl sulfoxide reductase (Menaquinol 8) | Menaquinol 8 [cytosol] + Dimethyl sulfoxide [extracellular space] -> Menaquinone 8 [cytosol] + Dimethyl sulfide [extracellular space] + H2O [extracellular space] | several | - | WP_043086413.1 and WP_052097875.1 | -
Formate Dehydrogenase (menaquinone-8: 2 protons) | Formate [cytosol] + 3 H+ [cytosol] + Menaquinone 8 [cytosol] -> CO2 [cytosol] + Menaquinol 8 [cytosol] + 2 H+ [extracellular space] | several | 1.2.2.1 | (fdoI and fdxH and WP_043081491.1) or (fdnI and fdxH and WP_043084067.1) | -
Dimethyl sulfoxide reductase (Menaquinol 8) (periplasm) | Menaquinol 8 [cytosol] + Dimethyl sulfoxide [periplasm] -> Menaquinone 8 [cytosol] + Dimethyl sulfide [periplasm] + H2O [periplasm] | several | - | WP_043086413.1 and WP_052097875.1 | -
Formate Dehydrogenase (menaquinone-8) (periplasm) | 2 H+ [cytosol] + Menaquinone 8 [cytosol] + Formate [periplasm] -> Menaquinol 8 [cytosol] + CO2 [periplasm] + H+ [periplasm] | several | - | (fdoI and fdxH and WP_043081491.1) or (fdoI and fdxH and WP_043084067.1) or (fdnI and fdxH and WP_043084067.1) or (fdnI and fdxH and WP_043084069.1) | -
Nitrate reductase (Menaquinol-8) | 2 H+ [cytosol] + Menaquinol 8 [cytosol] + Nitrate [cytosol] -> H2O [cytosol] + Menaquinone 8 [cytosol] + Nitrite [cytosol] + 2 H+ [extracellular space] | several | - | WP_043083507.1 and WP_043083509.1 and WP_043083511.1 and narI | -
Formate Dehydrogenase (menaquinone-8) (periplasm) | 2 H+ [cytosol] + Menaquinone 8 [cytosol] + Formate [periplasm] -> CO2 [cytosol] + Menaquinol 8 [cytosol] + H+ [periplasm] | several | 1.2.2.1 | (fdoI and fdxH and WP_043081491.1) or (fdnI and fdxH and WP_043084067.1) | -
Nitrate reductase (Menaquinol-8) (periplasm) | 2 H+ [cytosol] + Menaquinol 8 [cytosol] + Nitrate [cytosol] -> H2O [cytosol] + Menaquinone 8 [cytosol] + Nitrite [cytosol] + 2 H+ [periplasm] | several | - | (WP_043083507.1 and WP_043083509.1 and WP_043083511.1 and narI) or (WP_043083507.1 and WP_043083509.1 and narJ and narI) or (WP_043084075.1 and WP_043084076.1 and narJ and narI) | -
Glycerol-3-phosphate dehydrogenase (menaquinone-8) | Glycerol 3-phosphate + Menaquinone 8 -> Dihydroxyacetone phosphate + Menaquinol 8 | cytosol | - | WP_043082760.1 and WP_043082761.1 and WP_043082762.1 | -
Trimethylamine N-oxide reductase (menaquinol 8) | Menaquinol 8 [cytosol] + H+ [extracellular space] + Trimethylamine N-oxide [extracellular space] -> Menaquinone 8 [cytosol] + H2O [extracellular space] + Trimethylamine [extracellular space] | several | - | WP_043086413.1 and WP_052097875.1 | -
L-Lactate dehydrogenase (menaquinone) | L-Lactate + Menaquinone 8 -> Menaquinol 8 + Pyruvate | cytosol | 1.1.2.3 | WP_043081074.1 or (WP_043082384.1 and WP_043082385.1 and WP_043082386.1) | -
Trimethylamine N-oxide reductase (menaquinol 8) (periplasm) | Menaquinol 8 [cytosol] + H+ [periplasm] + Trimethylamine N-oxide [periplasm] -> Menaquinone 8 [cytosol] + H2O [periplasm] + Trimethylamine [periplasm] | several | - | WP_043086413.1 and WP_052097875.1 | -
NADH dehydrogenase (menaquinone-8 & 0 protons) | H+ + Menaquinone 8 + NADH -> Menaquinol 8 + NAD+ | cytosol | - | A8H26_RS14985 or WP_043084643.1 | -
NADH dehydrogenase (menaquinone-8 & 3 protons) (periplasm) | 4 H+ [cytosol] + Menaquinone 8 [cytosol] + NADH [cytosol] -> Menaquinol 8 [cytosol] + NAD+ [cytosol] + 3 H+ [periplasm] | several | 1.6.5.3 | nuoA and nuoB and nuoE and nuoF and WP_043082725.1 and nuoH and nuoI and nuoJ and nuoK and nuoL and WP_043082734.1 and nuoN and WP_043086462.1 | -
NADH dehydrogenase (menaquinone-8 & 2 protons) | 3 H+ [cytosol] + Menaquinone 8 [cytosol] + NADH [cytosol] -> Menaquinol 8 [cytosol] + NAD+ [cytosol] + 2 H+ [extracellular space] | several | 1.6.5.3 | nuoA and nuoB and nuoE and nuoF and WP_043082725.1 and nuoH and nuoI and nuoJ and nuoK and nuoL and WP_043082734.1 and nuoN and WP_043086462.1 | -
NADPH Quinone Reductase (Menaquinone-8) | H+ + Menaquinone 8 + NADPH -> Menaquinol 8 + NADP+ | cytosol | - | A8H26_RS07605 or WP_043084643.1 | -
Dimethyl sulfoxide reductase (Demethylmenaquinol 8) | 2-Demethylmenaquinol 8 [cytosol] + Dimethyl sulfoxide [extracellular space] -> 2-Demethylmenaquinone 8 [cytosol] + Dimethyl sulfide [extracellular space] + H2O [extracellular space] | several | - | WP_043086413.1 and WP_052097875.1 | -
Glycerol-3-phosphate dehydrogenase (demethylmenaquinone-8) | 2-Demethylmenaquinone 8 + Glycerol 3-phosphate -> 2-Demethylmenaquinol 8 + Dihydroxyacetone phosphate | cytosol | 1.1.99.5 | WP_043082760.1 and WP_043082761.1 and WP_043082762.1 | -
Dimethyl sulfoxide reductase (Demethylmenaquinol 8) (periplasm) | 2-Demethylmenaquinol 8 [cytosol] + Dimethyl sulfoxide [periplasm] -> 2-Demethylmenaquinone 8 [cytosol] + Dimethyl sulfide [periplasm] + H2O [periplasm] | several | - | WP_043086413.1 and WP_052097875.1 | -
NADH dehydrogenase (demethylmenaquinone-8 & 3 protons) (periplasm) | 2-Demethylmenaquinone 8 [cytosol] + 4 H+ [cytosol] + NADH [cytosol] -> 2-Demethylmenaquinol 8 [cytosol] + NAD+ [cytosol] + 3 H+ [periplasm] | several | 1.6.5.3 | nuoA and nuoB and nuoE and nuoF and WP_043082725.1 and nuoH and nuoI and nuoJ and nuoK and nuoL and WP_043082734.1 and nuoN and WP_043086462.1 | -
Trimethylamine N-oxide reductase (demethylmenaquinol 8) | 2-Demethylmenaquinol 8 [cytosol] + H+ [extracellular space] + Trimethylamine N-oxide [extracellular space] -> 2-Demethylmenaquinone 8 [cytosol] + H2O [extracellular space] + Trimethylamine [extracellular space] | several | - | WP_043086413.1 and WP_052097875.1 | -
NADH dehydrogenase (demethylmenaquinone-8 & 2.8 protons) | 2-Demethylmenaquinone 8 [cytosol] + 3.8 H+ [cytosol] + NADH [cytosol] -> 2-Demethylmenaquinol 8 [cytosol] + NAD+ [cytosol] + 2.8 H+ [extracellular space] | several | 1.6.5.3 | nuoA and nuoB and nuoE and nuoF and WP_043082725.1 and nuoH and nuoI and nuoJ and nuoK and nuoL and WP_043082734.1 and nuoN and WP_043086462.1 | -
Trimethylamine N-oxide reductase (demethylmenaquinol 8) (periplasm) | 2-Demethylmenaquinol 8 [cytosol] + H+ [periplasm] + Trimethylamine N-oxide [periplasm] -> 2-Demethylmenaquinone 8 [cytosol] + H2O [periplasm] + Trimethylamine [periplasm] | several | - | WP_043086413.1 and WP_052097875.1 | -
NADH dehydrogenase (demethylmenaquinone-8 & 0 protons) | 2-Demethylmenaquinone 8 + H+ + NADH -> 2-Demethylmenaquinol 8 + NAD+ | cytosol | - | A8H26_RS14985 | -
NADPH Quinone Reductase (2-Demethylmenaquinone-8) | 2-Demethylmenaquinone 8 + H+ + NADPH -> 2-Demethylmenaquinol 8 + NADP+ | cytosol | - | A8H26_RS07605 | -
Fumarate reductase | Fumarate + Ubiquinol-8 -> Ubiquinone-8 + Succinate | cytosol | - | frdD and frdC and WP_043081815.1 and frdA | -
Succinate dehydrogenase (irreversible) | Ubiquinone-8 + Succinate -> Fumarate + Ubiquinol-8 | cytosol | - | sdhB and sdhA and sdhD and WP_043085145.1 | -

Genes: atpE, A8H26_RS04120, atpD, atpG, atpA, atpH, atpF, atpB, atpI, cydB, cydA, WP_043085630.1, cyoB, A8H26_RS10635, A8H26_RS10630, WP_043086413.1, WP_052097875.1, fdhF, fdoI, fdxH, WP_043081491.1, fdnI, WP_043084067.1, WP_043084069.1, frdD, frdC, WP_043081815.1, frdA, glpD, WP_043082760.1, WP_043082761.1, WP_043082762.1, A8H26_RS09345, WP_043083970.1, WP_043084913.1, WP_052097824.1, A8H26_RS24465, WP_043082301.1, A8H26_RS24455, WP_043082305.1, WP_043082306.1, A8H26_RS24440, WP_043082875.1, WP_043084202.1, WP_043081074.1, WP_043082384.1, WP_043082385.1, WP_043082386.1, A8H26_RS14985, WP_043084643.1, nuoA, nuoB, nuoE, nuoF, WP_043082725.1, nuoH, nuoI, nuoJ, nuoK, nuoL, WP_043082734.1, nuoN, WP_043086462.1, WP_043081672.1, A8H26_RS07605, WP_043081537.1, WP_043083749.1, WP_043083750.1, WP_043083507.1, WP_043083509.1, WP_043083511.1, narI, narJ, WP_043084075.1, WP_043084076.1, nirB, nirD, WP_043083125.1, poxB, WP_023102506.1, sdhB, sdhA, sdhD, WP_043085145.1, trxC, ahpF, WP_071883412.1, trxA